MapMan bin: Protein homeostasis > ubiquitin-proteasome system > ubiquitin-fold protein conjugation > SUMO conjugation (sumoylation) > SUMO activating E1 heterodimer > small component SAE1
Species: Manihot esculenta
Database: MapMan bin assignment (MapMan store resource 540)
Identifier: 19.2.2.2.2.1
Parent bin: Protein homeostasis > ubiquitin-proteasome system > ubiquitin-fold protein conjugation > SUMO conjugation (sumoylation) > SUMO activating E1 heterodimer

Genes assigned to this bin (2):
- LOC110599814 (SUMO-activating enzyme subunit 1B-1)
- LOC110617765 (SUMO-activating enzyme subunit 1B-1)
